AMP biosynthesis via de novo pathway in Notothenia coriiceps

Class: Purine metabolism. Proteins placed by automatic annotation (unreviewed entries).

Sub-pathway: AMP from IMP
Step 1 of 2: adenylosuccinate synthase (EC 6.3.4.4). Genes: LOC104941035 (A0A6I9MRI2), adss1 (A0A6I9NH41), LOC104959348 (A0A6I9PBG8)
  IMP + L-aspartate + GTP = N(6)-(1,2-dicarboxyethyl)-AMP + GDP + phosphate + 2 H(+) [RHEA:15753]
